XMP biosynthesis via de novo pathway in Lacimicrobium alkaliphilum

Class: Purine metabolism. Proteins placed by automatic annotation (unreviewed entries).

Sub-pathway: XMP from IMP
Step 1 of 1: IMP dehydrogenase (EC 1.1.1.205). Genes: guaB (AT746_13145, A0A0U2PHS1)
  IMP + NAD(+) + H2O = XMP + NADH + H(+) [RHEA:11708]
